D-tagatose 6-phosphate degradation in Halalkalibacter hemicellulosilyticusJCM 9152

Class: Carbohydrate metabolism. Proteins placed by automatic annotation (unreviewed entries).

Sub-pathway: D-glyceraldehyde 3-phosphate and glycerone phosphate from D-tagatose 6-phosphate
Step 1 of 2: tagatose-6-phosphate kinase (EC 2.7.1.144). Genes: JCM9152_2535 (W4QG68)
  D-tagatofuranose 6-phosphate + ATP = D-tagatofuranose 1,6-bisphosphate + ADP + H(+) [RHEA:12420]
